Organism: Mycobacterium arosiense ATCC BAA-1401 = DSM 45069. Proteins placed by automatic annotation (unreviewed entries).

Sub-pathway: N(2)-acetyl-L-ornithine from L-glutamate
Step 1 of 4: amino-acid N-acetyltransferase (EC 2.3.1.1); glutamate N-acetyltransferase (EC 2.3.1.35). Genes: argJ (BST14_01170, A0A1W9ZSI9)
  L-glutamate + acetyl-CoA = N-acetyl-L-glutamate + CoA + H(+) [RHEA:24292]
  N(2)-acetyl-L-ornithine + L-glutamate = N-acetyl-L-glutamate + L-ornithine [RHEA:15349]
Step 2 of 4: acetylglutamate kinase (EC 2.7.2.8). Genes: argB (BST14_01165, A0A1W9ZSN6)
  N-acetyl-L-glutamate + ATP = N-acetyl-L-glutamyl 5-phosphate + ADP [RHEA:14629]
Step 3 of 4: N-acetyl-gamma-glutamyl-phosphate reductase (EC 1.2.1.38). Genes: argC (BST14_01175, A0A1W9ZS57)
  N-acetyl-L-glutamate 5-semialdehyde + phosphate + NADP(+) = N-acetyl-L-glutamyl 5-phosphate + NADPH + H(+) [RHEA:21588]
Step 4 of 4: acetylornithine transaminase (EC 2.6.1.11). Genes: argD (BST14_01160, A0A1W9ZSH4)
  N(2)-acetyl-L-ornithine + 2-oxoglutarate = N-acetyl-L-glutamate 5-semialdehyde + L-glutamate [RHEA:18049]

Sub-pathway: carbamoyl phosphate from bicarbonate
Step 1 of 1: carbamoyl-phosphate synthase (glutamine-hydrolyzing) (EC 6.3.5.5). Genes: carA (BST14_26125, A0A1W9Z633)
  hydrogencarbonate + L-glutamine + 2 ATP + H2O = carbamoyl phosphate + L-glutamate + 2 ADP + phosphate + 2 H(+) [RHEA:18633]
  L-glutamine + H2O = L-glutamate + NH4(+) [RHEA:15889]
Step 1 of 1: carbamoyl-phosphate synthase (glutamine-hydrolyzing) (EC 6.3.5.5); carbamoyl-phosphate synthase (ammonia) (EC 6.3.4.16). Genes: carB (BST14_26130, A0A1W9Z6K7)
  hydrogencarbonate + L-glutamine + 2 ATP + H2O = carbamoyl phosphate + L-glutamate + 2 ADP + phosphate + 2 H(+) [RHEA:18633]
  hydrogencarbonate + NH4(+) + 2 ATP = carbamoyl phosphate + 2 ADP + phosphate + 2 H(+) [RHEA:18029]

Sub-pathway: L-arginine from L-ornithine and carbamoyl phosphate
Step 2 of 3: argininosuccinate synthase (EC 6.3.4.5). Genes: argG (BST14_01145, A0A1W9ZSI3)
  L-citrulline + L-aspartate + ATP = 2-(N(omega)-L-arginino)succinate + AMP + diphosphate + H(+) [RHEA:10932]
Step 3 of 3: argininosuccinate lyase (EC 4.3.2.1). Genes: argH (BST14_01140, A0A1W9ZSI6)
  2-(N(omega)-L-arginino)succinate = fumarate + L-arginine [RHEA:24020]

Not placed at a step:
Other members. Genes: BST14_18860 (A0A1W9ZBK8), argR (BST14_01150, A0A1W9ZSU7)

Pathway: L-arginine biosynthesis (amino-acid biosynthesis) in Mycobacterium arosiense ATCC BAA-1401 = DSM 45069.
